L-lysine degradation via saccharopine pathway in Bombella intestini

Class: Amino-acid degradation. Proteins placed by automatic annotation (unreviewed entries).

Sub-pathway: glutaryl-CoA from L-lysine
Step 6 of 6: dihydrolipoyllysine-residue succinyltransferase (EC 2.3.1.61). Genes: AL01_07740 (A0A1S8GP00)
  N(6)-[(R)-dihydrolipoyl]-L-lysyl-[protein] + succinyl-CoA = N(6)-[(R)-S(8)-succinyldihydrolipoyl]-L-lysyl-[protein] + CoA [RHEA:15213]
